# Protein export - Dickeya parazeae
KEGG pathway ddc03060
Organism: Dickeya parazeae (Prokaryotes > Bacteria > Enterobacteria > Dickeya)
Genes are placed on KEGG's reference pathway by orthology. The organism may not use every step.
Class: Genetic Information Processing > Folding, sorting and degradation

Genes:
Dd586_3716: preprotein translocase, SecY subunit [K03076]
Dd586_0209: preprotein translocase, SecE subunit [K03073]
Dd586_0597: preprotein translocase, SecG subunit [K03075]
Dd586_1005: protein-export membrane protein SecD [K03072]
Dd586_1006: protein-export membrane protein SecF [K03074]
Dd586_1004: preprotein translocase, YajC subunit [K03210]
Dd586_4213: membrane protein insertase, YidC/Oxa1 family domain containing [K03217]
Dd586_3523: preprotein translocase, SecA subunit [K03070; EC 7.4.2.8]
Dd586_0170: protein-export protein SecB [K03071]
Dd586_3524: secretion monitor family proten [K13301]
Dd586_3177: signal recognition particle protein [K03106; EC 3.6.5.4]
ffs (Dd586_R0030): SRP RNA; RNA component of signal recognition particle [K01983]
Dd586_4043: signal recognition particle-docking protein FtsY [K03110]
Dd586_0191: twin-arginine translocation protein, TatA/E family subunit [K03116]
Dd586_2637: twin-arginine translocation protein, TatA/E family subunit [K03116]
Dd586_0192: twin-arginine translocation protein, TatB subunit [K03117]
Dd586_0193: Sec-independent protein translocase, TatC subunit [K03118]
Dd586_1130: twin-arginine translocation protein, TatA/E family subunit [K03425]
Dd586_3107: signal peptidase I [K03100; EC 3.4.21.89]
Dd586_3587: lipoprotein signal peptidase [K03101; EC 3.4.23.36]
